One subsystem of AGORA2 Yersinia rohdei ATCC 43380, a genome-scale metabolic model of Yersinia rohdei ATCC 43380, version 2.01: 15 reactions and 18 genes.

1. arabinose-5-phosphate isomerase, EC 5.3.1.13
   D-ribulose 5-phosphate(2-) ⇌ D-Arabinose 5-phosphate  (cytosol)
   Genes: g.2092.peg.1475 or g.2092.peg.1668

2. ATP:D-arabinose 5-phosphotransferase
   D-Arabinose + ATP ⇌ ADP + D-Arabinose 5-phosphate + H+  (cytosol)
   Genes: g.2092.peg.1830

3. L-arabinose isomerase, EC 5.3.1.4
   L-arabinose ⇌ L-Ribulose  (cytosol)
   Genes: g.2092.peg.2579 or g.2092.peg.2743

4. D ribose aldose ketose isomerase
   D-ribose ⇌ D-ribulose  (cytosol)
   Genes: g.2092.peg.1720

5. glucuronate isomerase (D-glucuronate), EC 5.3.1.12
   D-glucuronate ⇌ D-Fructuronate  (cytosol)
   Genes: g.2092.peg.3287

6. Mannonate oxidoreductase, EC 1.1.1.57
   D-Mannonate + NAD+ ⇌ D-Fructuronate + H+ + NADH  (cytosol)
   Genes: g.2092.peg.1302

7. glucuronate isomerase (D-galacturonate), EC 5.3.1.12
   D-Galacturonate ⇌ D-Tagaturonate  (cytosol)
   Genes: g.2092.peg.3287

8. tagaturonate reductase, EC 1.1.1.58
   D-Altronate + NAD+ ⇌ H+ + NADH + D-Tagaturonate  (cytosol)
   Genes: g.2092.peg.3406

9. D-mannonate hydrolyase, EC 4.2.1.8
   D-Mannonate → 2-Dehydro-3-deoxy-D-gluconate + H2O  (cytosol)
   Genes: g.2092.peg.1669

10. 2-dehydro-3-deoxygluconokinase, EC 2.7.1.178, 2.7.1.45
   2-Dehydro-3-deoxy-D-gluconate + ATP → 2-Dehydro-3-deoxy-D-gluconate 6-phosphate + ADP + H+  (cytosol)
   Genes: 527004.3.peg.927

11. ATP:D-ribulose-5-phosphate 1-phosphotransferase, EC 2.7.1.19
   ATP + D-ribulose 5-phosphate(2-) ⇌ ADP + H+ + D-Ribulose 1,5-bisphosphate  (cytosol)
   Genes: g.2092.peg.2844

12. L-ribulose-5-phosphate 3-epimerase, EC 5.1.3.22, 5.-.-.-
   L-Ribulose 5-phosphate ⇌ L-Xylulose 5-phosphate  (cytosol)
   Genes: 527004.3.1881_38.peg

13. L-ribulose-phosphate 4-epimerase, EC 5.1.3.4
   L-Ribulose 5-phosphate ⇌ D-xylulose 5-phosphate(2-)  (cytosol)
   Genes: g.2092.peg.1580

14. UDPglucoseNAD+ oxidoreductase, EC 1.1.1.22
   H2O + 2 NAD+ + UDPglucose ⇌ 3 H+ + 2 NADH + UDP-D-glucuronate  (cytosol)
   Genes: g.2092.peg.478 or g.2092.peg.3380

15. xylose isomerase, EC 5.3.1.5
   aldehydo-D-xylose ⇌ D-xylulose  (cytosol)
   Genes: g.2092.peg.3139 or g.2092.peg.2306

Subsystem: Pentose and glucuronate interconversions